Glycosphingolipid biosynthesis - ganglio series - Struthio camelus australis (South African ostrich)
KEGG pathway scam00604
Organism: Struthio camelus australis (South African ostrich) (Eukaryotes > Animals > Birds > Palaeognathae)
Projected from a reference pathway through KEGG orthologs, so not all of it need apply to this organism.
Class: Metabolism > Glycan biosynthesis and metabolism

[Glycosphingolipid biosynthesis, ganglio series, LacCer => GT3 (module M00069, complete in this genome)]
Step 1: Lactosylceramide => GM3. CMP-N-acetylneuraminate + Lactosylceramide <=> CMP + GM3 (R05937, EC 2.4.3.9). Catalysed by lactosylceramide alpha-2,3-sialyltransferase (sialyltransferase 9): ST3GAL5 (104151337).
Step 2: GM3 => GD3. CMP-N-acetylneuraminate + GM3 <=> CMP + GD3 (R05940, EC 2.4.3.8). Catalysed by alpha-N-acetylneuraminate alpha-2,8-sialyltransferase (sialyltransferase 8A): ST8SIA1 (104154118).
Step 3: GD3 => GT3. CMP-N-acetylneuraminate + GD3 <=> CMP + GT3 (R05947, EC 2.4.3.8). Catalysed by alpha-N-acetyl-neuraminate alpha-2,8-sialyltransferase (sialyltransferase 8E): ST8SIA5 (104138502); alpha-N-acetylneuraminate alpha-2,8-sialyltransferase (sialyltransferase 8A): ST8SIA1.

[Further reactions]
- Asialo-GM1 => GM1b. CMP-N-acetylneuraminate + Asialo-GM1 <=> CMP + GM1b (R05957, EC 2.4.3.2). Catalysed by beta-galactoside alpha-2,3-sialyltransferase (sialyltransferase 4A): ST3GAL1 (104140614); beta-galactoside alpha-2,3-sialyltransferase (sialyltransferase 4B): ST3GAL2 (104147134).
- GM1b => GD1c. CMP-N-acetylneuraminate + GM1b <=> CMP + GD1c (R05958). Catalysed by alpha-N-acetyl-neuraminate alpha-2,8-sialyltransferase (sialyltransferase 8E): ST8SIA5.
- GM1b => GD1a. CMP-N-acetylneuraminate + GM1b <=> CMP + GD1a (R05959, EC 2.4.3.7). Catalysed by N-acetylgalactosaminide alpha-2,6-sialyltransferase (sialyltransferase 7C): ST6GALNAC3 (104141449); N-acetylgalactosaminide alpha-2,6-sialyltransferase (sialyltransferase 7E): ST6GALNAC5 (104141452); N-acetylgalactosaminide alpha-2,6-sialyltransferase (sialyltransferase 7F): 104137779.
- GM1 => GD1a. CMP-N-acetylneuraminate + GM1 <=> CMP + GD1a (R05942, EC 2.4.3.2). Catalysed by beta-galactoside alpha-2,3-sialyltransferase (sialyltransferase 4A): ST3GAL1; beta-galactoside alpha-2,3-sialyltransferase (sialyltransferase 4B): ST3GAL2.
- GD1a => GT1a. CMP-N-acetylneuraminate + GD1a <=> CMP + GT1a (R05943, EC 2.4.3.-). Catalysed by alpha-N-acetyl-neuraminate alpha-2,8-sialyltransferase (sialyltransferase 8E): ST8SIA5.
- GD1a => GT1aalpha. CMP-N-acetylneuraminate + GD1a <=> CMP + GT1aalpha (R05945). Catalysed by N-acetylgalactosaminide alpha-2,6-sialyltransferase (sialyltransferase 7F): 104137779.
- GM1 => GM2. GM1 + H2O <=> GM2 + D-Galactose (R06010, EC 3.2.1.23). Catalysed by beta-galactosidase: GLB1 (104147254).
- GM2 => GM3. GM2 + H2O <=> GM3 + N-Acetyl-D-galactosamine (R06004, EC 3.2.1.52). Catalysed by hexosaminidase: HEXB (104152934), HEXA (104144610).
- GD1b => GT1b. CMP-N-acetylneuraminate + GD1b <=> CMP + GT1b (R05949, EC 2.4.3.2). Catalysed by beta-galactoside alpha-2,3-sialyltransferase (sialyltransferase 4A): ST3GAL1; beta-galactoside alpha-2,3-sialyltransferase (sialyltransferase 4B): ST3GAL2.
- GT1b => GQ1b. CMP-N-acetylneuraminate + GT1b <=> CMP + GQ1b (R05950, EC 2.4.99.-). Catalysed by alpha-N-acetyl-neuraminate alpha-2,8-sialyltransferase (sialyltransferase 8E): ST8SIA5.
- GT1b => GQ1balpha. CMP-N-acetylneuraminate + GT1b <=> CMP + GQ1balpha (R05951). Catalysed by N-acetylgalactosaminide alpha-2,6-sialyltransferase (sialyltransferase 7F): 104137779.

[Other genes on the map]
- SLC33A1 (104140041): acetyl-coenzyme A transporter 1 [K03372; EC 2.3.1.-]

[Modules complete in this genome]
- Glycosphingolipid biosynthesis, ganglio series, LacCer => GT3 (M00069)
